A KEGG organism pathway
Organism: Priestia sp. MF3 (Prokaryotes > Bacteria > Bacilli > Priestia)
The steps and any description are KEGG's general ones. This genome's genes are matched to them by orthology.
Only part of this genome's gene assignments is listed here.

Reaction sequence 1 (genes listed for only part of it):
1. Glycine + Lipoylprotein => [Protein]-S8-aminomethyldihydrolipoyllysine + CO2. Reaction R03425.
2. [Protein]-S8-aminomethyldihydrolipoyllysine + Tetrahydrofolate <=> Dihydrolipoylprotein + 5,10-Methylenetetrahydrofolate + Ammonia (R04125, EC 2.1.2.10). Catalysed by glycine cleavage system T protein (aminomethyltransferase): gcvT (ACN5XJ_22285).
3. Dihydrolipoylprotein <=> Lipoylprotein. Dihydrolipoylprotein + NAD+ <=> Lipoylprotein + NADH + H+ (R03815, EC 1.8.1.4). Catalysed by dihydrolipoyl dehydrogenase: lpdA (ACN5XJ_06865), lpdA (ACN5XJ_09410), lpdA (ACN5XJ_22055).
4. From the substrate of step 2: Glycine + Tetrahydrofolate => Ammonia + 5,10-Methylenetetrahydrofolate. Glycine + Tetrahydrofolate + NAD+ <=> 5,10-Methylenetetrahydrofolate + Ammonia + CO2 + NADH + H+ (R01221, EC 1.4.1.27). Catalysed by dihydrolipoyl dehydrogenase: lpdA; glycine cleavage system T protein (aminomethyltransferase): gcvT.

Further reactions:
- Enzyme N6-(dihydrolipoyl)lysine <=> Enzyme N6-(lipoyl)lysine. Enzyme N6-(dihydrolipoyl)lysine + NAD+ <=> Enzyme N6-(lipoyl)lysine + NADH + H+ (R07618, EC 1.8.1.4). Catalysed by dihydrolipoyl dehydrogenase: lpdA.
- 2-Oxoglutarate + Thiamin diphosphate => 3-Carboxy-1-hydroxypropyl-ThPP. 2-Oxoglutarate + Thiamin diphosphate <=> 3-Carboxy-1-hydroxypropyl-ThPP + CO2 (R00621, EC 1.2.4.2). Catalysed by 2-oxoglutarate dehydrogenase E1 component: sucA (ACN5XJ_14645).
- 3-Carboxy-1-hydroxypropyl-ThPP + Enzyme N6-(lipoyl)lysine <=> [Dihydrolipoyllysine-residue succinyltransferase] S-succinyldihydrolipoyllysine + Thiamin diphosphate (R03316, EC 1.2.4.2). Catalysed by 2-oxoglutarate dehydrogenase E1 component: sucA.
- [Dihydrolipoyllysine-residue succinyltransferase] S-glutaryldihydrolipoyllysine => Enzyme N6-(dihydrolipoyl)lysine + Glutaryl-CoA. Glutaryl-CoA + Enzyme N6-(dihydrolipoyl)lysine <=> CoA + [Dihydrolipoyllysine-residue succinyltransferase] S-glutaryldihydrolipoyllysine (R02571, EC 2.3.1.61). Catalysed by 2-oxoglutarate dehydrogenase E2 component (dihydrolipoamide succinyltransferase): odhB (ACN5XJ_14640).
- [Dihydrolipoyllysine-residue succinyltransferase] S-succinyldihydrolipoyllysine => Succinyl-CoA + Enzyme N6-(dihydrolipoyl)lysine. Succinyl-CoA + Enzyme N6-(dihydrolipoyl)lysine <=> CoA + [Dihydrolipoyllysine-residue succinyltransferase] S-succinyldihydrolipoyllysine (R02570, EC 2.3.1.61). Catalysed by 2-oxoglutarate dehydrogenase E2 component (dihydrolipoamide succinyltransferase): odhB.

The pathway described above: Lipoic acid metabolism - Priestia sp. MF3
KEGG pathway prie00785
Class: Metabolism > Metabolism of cofactors and vitamins
